A KEGG organism pathway
Organism: Mesorhizobium ciceri biovar biserrulae (Prokaryotes > Bacteria > Alphaproteobacteria > Mesorhizobium)
Projected from a reference pathway through KEGG orthologs, so not all of it need apply to this organism.

Reactions:
  2-Bromomaleylacetate => 2-Maleylacetate. 2-Bromomaleylacetate + NADH + H+ <=> 2-Maleylacetate + NAD+ + Bromide (R07781, EC 1.3.1.32). Catalysed by maleylacetate reductase: Mesci_5348.
  Bromoxynil => 3,5-Dibromo-4-hydroxybenzamide. Bromoxynil + H2O <=> 3,5-Dibromo-4-hydroxybenzamide (R07780, EC 4.2.1.84). Catalysed by nitrile hydratase subunit alpha: Mesci_3246; nitrile hydratase subunit beta: Mesci_3247.

This pathway is Fluorobenzoate degradation - Mesorhizobium ciceri biovar biserrulae.
KEGG pathway mci00364
Class: Metabolism > Xenobiotics biodegradation and metabolism
